A KEGG organism pathway
Organism: Pasteurella aerogenes (Prokaryotes > Bacteria > other Gammaproteobacteria > unclassified Pasteurellaceae)
Genes are placed on KEGG's reference pathway by orthology. The organism may not use every step.

Reaction sequence 1:
Step 1: Pantothenate => D-4'-Phosphopantothenate. ATP + Pantothenate <=> ADP + D-4'-Phosphopantothenate (R03018, EC 2.7.1.33). Catalysed by type I pantothenate kinase: coaA (NCTC13378_02064).
Step 2: D-4'-Phosphopantothenate => (R)-4'-Phosphopantothenoyl-L-cysteine. CTP + D-4'-Phosphopantothenate + L-Cysteine <=> CMP + Diphosphate + (R)-4'-Phosphopantothenoyl-L-cysteine (R04231, EC 6.3.2.5). Catalysed by phosphopantothenoylcysteine decarboxylase / phosphopantothenate---cysteine ligase: coaBC (NCTC13378_01654).
Step 3: (R)-4'-Phosphopantothenoyl-L-cysteine => Pantetheine 4'-phosphate. (R)-4'-Phosphopantothenoyl-L-cysteine <=> Pantetheine 4'-phosphate + CO2 (R03269, EC 4.1.1.36). Catalysed by phosphopantothenoylcysteine decarboxylase / phosphopantothenate---cysteine ligase: coaBC.
Step 4: Pantetheine 4'-phosphate <=> Dephospho-CoA. ATP + Pantetheine 4'-phosphate <=> Diphosphate + Dephospho-CoA (R03035, EC 2.7.7.3). Catalysed by pantetheine-phosphate adenylyltransferase: coaD (NCTC13378_02095).
Step 5: Dephospho-CoA => CoA. ATP + Dephospho-CoA <=> ADP + CoA (R00130, EC 2.7.1.24). Catalysed by dephospho-CoA kinase: coaE (NCTC13378_02010).

Further reactions:
L-Valine <=> 3-Methyl-2-oxobutanoic acid. L-Valine + 2-Oxoglutarate <=> 3-Methyl-2-oxobutanoic acid + L-Glutamate (R01214, EC 2.6.1.42). Catalysed by branched-chain amino acid aminotransferase: ilvE (NCTC13378_00450).
Pantetheine 4'-phosphate <=> Dephospho-CoA. Dephospho-CoA + H2O <=> Pantetheine 4'-phosphate + AMP (R03036, EC 3.6.1.9). Catalysed by nucleoside triphosphate diphosphatase: mazG (NCTC13378_02107).
CoA + Apo-[acyl-carrier protein] => Acyl-carrier protein + Adenosine 3',5'-bisphosphate. CoA + Apo-[acyl-carrier protein] <=> Adenosine 3',5'-bisphosphate + Acyl-carrier protein (R01625, EC 2.7.8.-). Catalysed by 4'-phosphopantetheinyl transferase: psf-1 (NCTC13378_01372).
Acyl-carrier protein => Pantetheine 4'-phosphate + Apo-[acyl-carrier protein]. Acyl-carrier protein + H2O <=> Pantetheine 4'-phosphate + Apo-[acyl-carrier protein] (R01623, EC 3.1.4.14). Catalysed by acyl carrier protein phosphodiesterase: NCTC13378_00585.
Pyruvate => (S)-2-Acetolactate. (S)-2-Acetolactate + CO2 <=> 2 Pyruvate (R00226, EC 2.2.1.6). Catalysed by acetolactate synthase I/II/III large subunit: ilvI_2 (NCTC13378_00918), ilvG_2 (NCTC13378_01441); acetolactate synthase I/III small subunit: ilvH (NCTC13378_00917); acetolactate synthase II small subunit: ilvM (NCTC13378_01442).
(S)-2-Acetolactate => (R)-2,3-Dihydroxy-3-methylbutanoate. (R)-2,3-Dihydroxy-3-methylbutanoate + NADP+ <=> (S)-2-Acetolactate + NADPH + H+ (R04439, EC 1.1.1.86). Catalysed by ketol-acid reductoisomerase: ilvC (NCTC13378_01961).
(R)-2,3-Dihydroxy-3-methylbutanoate => 3-Methyl-2-oxobutanoic acid. (R)-2,3-Dihydroxy-3-methylbutanoate <=> 3-Methyl-2-oxobutanoic acid + H2O (R04441, EC 4.2.1.9). Catalysed by dihydroxy-acid dehydratase: ilvD_2 (NCTC13378_01444).
Pantetheine => Pantetheine 4'-phosphate. ATP + Pantetheine <=> ADP + Pantetheine 4'-phosphate (R02971, EC 2.7.1.33). Catalysed by type I pantothenate kinase: coaA.
N-((R)-Pantothenoyl)-L-cysteine => (R)-4'-Phosphopantothenoyl-L-cysteine. ATP + N-((R)-Pantothenoyl)-L-cysteine <=> ADP + (R)-4'-Phosphopantothenoyl-L-cysteine (R04391, EC 2.7.1.33). Catalysed by type I pantothenate kinase: coaA.

This pathway is Pantothenate and CoA biosynthesis - Pasteurella aerogenes.
KEGG pathway paet00770
Class: Metabolism > Metabolism of cofactors and vitamins

Modules complete in this genome:
Valine/isoleucine biosynthesis, pyruvate => valine / 2-oxobutanoate => isoleucine (M00019)
Coenzyme A biosynthesis, pantothenate => CoA (M00120)
